Folate biosynthesis in Pseudomonas pelagia CL AP6
Subsystem of EMBL GEMs Pseudomonas pelagia CL AP6, a genome-scale metabolic model of Pseudomonas pelagia CL AP6. It holds 3 reactions and 2 genes.
The model file names no subsystems; reactions are grouped by the subsystem or pathway that their identifiers have in BiGG, VMH, KEGG or MetaCyc, so a group may be only a fragment of its pathway.

reaction | equation | compartment | EC | gene rule | PMID
DHNPA_1: Dihydroneopterin aldolase | Dihydroneopterin -> Glycolaldehyde + 2 Amino 4 hydroxy 6 hydroxymethyl 7 8 dihydropteridine | cytosol | - | - | -
DHPS: Dihydropteroate synthase | 4-Aminobenzoate + 2 Amino 4 hydroxy 6 hydroxymethyl 7 8 dihydropteridine -> Dihydropteroate + H2O | cytosol | - | WP_022964566.1 | -
PABB | Chorismate + Ammonium -> 4-amino-4-deoxychorismate + H2O | cytosol | 2.6.1.85 | WP_022962296.1 | -

Genes: WP_022964566.1, WP_022962296.1